GMP biosynthesis in Theileria parva

Class: Purine metabolism. Proteins placed by automatic annotation (unreviewed entries).

Other members. Genes: TP01_0862 (Q4N7F8)
